Pathway: ABC transporters - Clostridium butyricum
KEGG pathway cbut02010
Organism: Clostridium butyricum (Prokaryotes > Bacteria > Clostridia > Clostridium)
Projected from a reference pathway through KEGG orthologs, so not all of it need apply to this organism.
Class: Environmental Information Processing > Membrane transport

Interactions and regulation (reference wiring, genes placed by orthology):
- Sulfate/Thiosulfate is linked to the complex of ATN24_08815 [cysA] + ATN24_08810 [cysW] + ATN24_08805 [cysU] (relation type not given).
- Orthophosphate is linked to the complex of pstB + ATN24_07270 [pstA] + ATN24_07265 [pstC] + ATN24_07260 [pstS] (relation type not given).
- L-Glutamine is linked to the complex of ATN24_00635 [glnQ] + ATN24_00640 [glnP] + ATN24_00630 [glnH]/ATN24_00645 [glnH] (relation type not given).
- Teichoic acid is linked to the complex of ATN24_16510 [tagH] + ATN24_16515 [tagG] (relation type not given).
- Taurine is linked to the complex of ATN24_14490 [tauB] + ATN24_14500 [tauC] + ATN24_14495 [tauA] (relation type not given).
- 4-Amino-5-hydroxymethyl-2-methylpyrimidine/N-Formyl-4-amino-5-aminomethyl-2-methylpyrimidine is linked to the complex of ATN24_09740 [thiZ] + ATN24_09745 [thiX] + ATN24_09750 [thiY] (relation type not given).
- L-Aspartate/L-Glutamate/L-Glutamine is linked to the complex of ATN24_11525 [peb1A] + ATN24_11515 [peb1B]/ATN24_11520 [peb1B] + glnQ (relation type not given).
- Bacitracin is linked to the complex of ATN24_10855 [bcrA] + ATN24_10850 [bcrB]/ATN24_10845 [bcrB] (relation type not given).
- Spermidine/Putrescine is linked to the complex of ATN24_07885 [potA]/ATN24_06195 [potA] + potB/ATN24_06190 [potB] + ATN24_07895 [potC]/ATN24_06185 [potC] + ATN24_14100 [potD]/ATN24_07880 [potD]/ATN24_06180 [potD] (relation type not given).
- Fe3+ is linked to the complex of ATN24_09060 [afuC]/ATN24_15835 [afuC] + ATN24_15830 [afuB]/ATN24_09065 [afuB] + ATN24_03070 [afuA]/ATN24_09055 [afuA] (relation type not given).
- Molybdate is linked to the complex of ATN24_18545 [modC] + ATN24_18550 [modB]/ATN24_20110 [modB] + ATN24_18555 [modA]/ATN24_20105 [modA] (relation type not given).
- L-Arginine/L-Lysine/L-Histidine is linked to the complex of ATN24_16715 [artP] + ATN24_16710 [artQ] + glnQ (relation type not given).
- Maltose/Maltodextrin is linked to ATN24_15345 [msmX]/ATN24_05375 [msmX] (relation type not given).
- Betaine/Choline/L-Proline is linked to the complex of ATN24_16005 [opuA] + ATN24_16000 [opuC] (relation type not given).
- Galactose oligosaccharide/Cyclomaltodextrin/Maltodextrin is linked to the complex of ATN24_15345 [msmX]/ATN24_05375 [msmX] + ATN24_13330 [ganQ]/ATN24_08560 [ganQ] + ATN24_13335 [ganP]/ATN24_08555 [ganP] + ATN24_13340 [cycB]/ATN24_08550 [cycB] (relation type not given).
- L-Lysine is linked to the complex of ATN24_09725 [lysY] + ATN24_09720 [lysX2] + ATN24_09715 [lysX1] (relation type not given).
- L-Valine/L-Leucine/L-Isoleucine is linked to the complex of ATN24_11880 [livF] + livG + ATN24_11890 [livM] + ATN24_11895 [livH] + ATN24_11900 [livK] (relation type not given).
- Melibiose/Raffinose/Isomaltotriose is linked to the complex of ATN24_15345 [msmX]/ATN24_05375 [msmX] + ATN24_11050 [msmG]/ATN24_15325 [msmG] + ATN24_11055 [msmF]/ATN24_15330 [msmF] + ATN24_11060 [msmE]/ATN24_15335 [msmE]/ATN24_15350 [msmE] (relation type not given).
- Lactose/L-Arabinose is linked to the complex of ATN24_14625 [lacG] + ATN24_14630 [lacF] + ATN24_14635 [lacE] (relation type not given).
- Mannitol/D-Sorbitol is linked to ATN24_15345 [msmX]/ATN24_05375 [msmX] (relation type not given).
- D-Methionine is linked to the complex of ATN24_11105 [metN]/ATN24_04515 [metN] + ATN24_11100 [metI]/ATN24_04520 [metI] + ATN24_11110 [metQ]/ATN24_04525 [metQ] (relation type not given).
- Urea is linked to the complex of ATN24_15120 [urtE] + ATN24_15125 [urtD] + ATN24_15130 [urtC] + ATN24_15135 [urtB] + ATN24_15140 [urtA] (relation type not given).
- Sucrose/Maltose/alpha,alpha-Trehalose is linked to ATN24_15345 [msmX]/ATN24_05375 [msmX] (relation type not given).
- Aldotetraouronic acid is linked to the complex of ATN24_17065 [lplC] + ATN24_17070 [lplB] + ATN24_08565 [lplA]/ATN24_17055 [lplA]/ATN24_17060 [lplA] (relation type not given).
- Oligopeptide is linked to the complex of ATN24_08215 [oppF] + ATN24_08210 [oppD] + ATN24_08205 [oppC] + ATN24_08200 [oppB] + ATN24_08220 [oppA]/ATN24_03305 [oppA] (relation type not given).
- N-Acetyl-D-glucosamine is linked to the complex of ATN24_03435 [ngcG] + ATN24_03430 [ngcF] + ATN24_03445 [ngcE] (relation type not given).
- Nickel(2+) is linked to the complex of ATN24_19080 [nikD] + ATN24_19065 [nikA] (relation type not given).
- Cellobiose is linked to the complex of ATN24_15345 [msmX]/ATN24_05375 [msmX] + ATN24_15965 [cebG] + ATN24_15970 [cebF] + ATN24_15975 [cebE] (relation type not given).
- alpha-1,5-L-Arabinobiose/alpha-1,5-L-Arabinotriose/alpha-1,5-L-Arabinotetraose is linked to ATN24_15345 [msmX]/ATN24_05375 [msmX] (relation type not given).
- Chitobiose is linked to ATN24_15345 [msmX]/ATN24_05375 [msmX] (relation type not given).
- D-Glucose/D-Mannose is linked to ATN24_15345 [msmX]/ATN24_05375 [msmX] (relation type not given).
- Adenosine/Inosine/Uridine is linked to the complex of ATN24_19975 [bmpA]/ATN24_05685 [bmpA] + ATN24_19960 [nupC]/ATN24_05700 [nupC] + ATN24_05690 [nupA]/ATN24_19970 [nupA] + ATN24_05695 [nupB]/ATN24_19965 [nupB] (relation type not given).
- Zinc cation is linked to the complex of ATN24_04710 [znuC] + ATN24_04705 [znuB] + ATN24_04050 [znuA] (relation type not given).
- Methyl beta-D-galactoside is linked to ATN24_10310 [mglB]/ATN24_10315 [mglB]/ATN24_14805 [mglB] (relation type not given).
- AI-2/D-Ribose/D-Xylose is linked to the complex of ATN24_18350 [rbsA] + ATN24_18355 [rbsC] + ATN24_20050 [rbsB]/ATN24_18360 [rbsB] (relation type not given).
- Cobalt ion is linked to the complex of ATN24_17705 [cbiQ]/ATN24_18045 [cbiQ]/ATN24_15005 [cbiQ] + ATN24_17710 [cbiM]/ATN24_18035 [cbiM]/ATN24_15010 [cbiM] + ATN24_17700 [cbiO]/ATN24_18040 [cbiO]/ATN24_15000 [cbiO] + ATN24_18030 [cbiN] (relation type not given).
- Nickel is linked to the complex of ATN24_17705 [cbiQ]/ATN24_18045 [cbiQ]/ATN24_15005 [cbiQ] + ATN24_17710 [cbiM]/ATN24_18035 [cbiM]/ATN24_15010 [cbiM] + ATN24_17700 [cbiO]/ATN24_18040 [cbiO]/ATN24_15000 [cbiO] (relation type not given).
- Biotin is linked to ATN24_15235 [bioY]/ATN24_00675 [bioY] (relation type not given).
- Biotin is linked to the complex of ATN24_02585 [ecfT]/ATN24_18130 [ecfT]/ATN24_08515 [ecfT] + ATN24_02575 [ecfA1] + ATN24_15235 [bioY]/ATN24_00675 [bioY] + ATN24_02580 [ecfA2] (relation type not given).
- sn-Glycerol 3-phosphate is linked to the complex of ATN24_20245 [ugpC]/ATN24_18950 [ugpC] + ATN24_18960 [ugpE]/ATN24_20250 [ugpE] + ATN24_18955 [ugpA]/ATN24_20255 [ugpA] + ATN24_18965 [ugpB]/ATN24_20260 [ugpB] (relation type not given).

Genes:
- ATN24_08800: sulfate-binding protein [K23163]
- ATN24_08805: sulfate/thiosulfate transporter subunit [K02046]
- ATN24_08810: sulfate ABC transporter permease [K02047]
- ATN24_08815: ABC transporter [K02045; EC 7.3.2.3]
- ATN24_14495: taurine ABC transporter substrate-binding protein [K15551]
- ATN24_14500: taurine ABC transporter permease [K15552]
- ATN24_14490: ABC transporter ATP-binding protein [K10831; EC 7.6.2.7]
- ATN24_09750: ABC transporter substrate-binding protein [K15598]
- ATN24_09745: ABC transporter permease [K15599]
- ATN24_09740: ABC transporter ATP-binding protein [K15600]
- ATN24_18555: molybdate ABC transporter substrate-binding protein [K02020]
- ATN24_20105: molybdate ABC transporter substrate-binding protein [K02020]
- ATN24_18550: molybdenum ABC transporter permease [K02018]
- ATN24_20110: molybdenum ABC transporter permease [K02018]
- ATN24_18545: ABC transporter [K02017; EC 7.3.2.5]
- ATN24_03070: ABC transporter substrate-binding protein [K02012]
- ATN24_09055: ABC transporter substrate-binding protein [K02012]
- ATN24_15830: DNA-binding protein [K02011]
- ATN24_09065: iron ABC transporter permease [K02011]
- ATN24_09060: peptide ABC transporter substrate-binding protein [K02010; EC 7.2.2.7]
- ATN24_15835: ABC transporter [K02010; EC 7.2.2.7]
- ATN24_14100: spermidine/putrescine ABC transporter substrate-binding protein [K11069]
- ATN24_07880: ABC transporter substrate-binding protein [K11069]
- ATN24_06180: spermidine/putrescine ABC transporter substrate-binding protein [K11069]
- ATN24_07895: ABC transporter permease [K11070]
- ATN24_06185: spermidine/putrescine ABC transporter permease [K11070]
- potB (ATN24_07890): spermidine/putrescine ABC transporter permease [K11071]
- ATN24_06190: ABC transporter permease [K11071]
- ATN24_07885: spermidine/putrescine ABC transporter ATP-binding protein [K11072; EC 7.6.2.11]
- ATN24_06195: spermidine/putrescine ABC transporter ATP-binding protein [K11072; EC 7.6.2.11]
- ATN24_16000: ABC transporter permease [K05845]
- ATN24_16005: proline/glycine betaine ABC transporter ATP-binding protein [K05847; EC 7.6.2.9]
- ATN24_15345: glycerol-3-phosphate ABC transporter ATP-binding protein [K10112; EC 7.5.2.-]
- ATN24_05375: sugar ABC transporter ATP-binding protein [K10112; EC 7.5.2.-]
- ATN24_13340: sugar ABC transporter [K15770]
- ATN24_08550: sugar-binding protein [K15770]
- ATN24_13335: sugar ABC transporter permease [K15771]
- ATN24_08555: sugar ABC transporter permease [K15771]
- ATN24_13330: sugar ABC transporter permease [K15772]
- ATN24_08560: sugar ABC transporter permease [K15772]
- ATN24_11060: ABC transporter substrate-binding protein [K10117]
- ATN24_15335: sugar ABC transporter substrate-binding protein [K10117]
- ATN24_15350: ABC transporter substrate-binding protein [K10117]
- ATN24_11055: sugar ABC transporter permease [K10118]
- ATN24_15330: ABC transporter permease [K10118]
- ATN24_11050: ABC transporter permease [K10119]
- ATN24_15325: sugar ABC transporter permease [K10119]
- ATN24_14635: ABC transporter substrate-binding protein [K10188]
- ATN24_14630: lactose ABC transporter permease [K10189]
- ATN24_14625: lactose ABC transporter permease [K10190]
- ATN24_08565: peripheral protein [K17318]
- ATN24_17055: hypothetical protein [K17318]
- ATN24_17060: hypothetical protein [K17318]
- ATN24_17070: sugar ABC transporter permease [K17319]
- ATN24_17065: sugar ABC transporter permease [K17320]
- ATN24_03445: carbohydrate ABC transporter substrate-binding protein [K10200]
- ATN24_03430: ABC transporter permease [K10201]
- ATN24_03435: ABC transporter [K10202]
- ATN24_15975: sugar ABC transporter substrate-binding protein [K10240]
- ATN24_15970: ABC transporter [K10241]
- ATN24_15965: sugar ABC transporter permease [K10242]
- ATN24_14840: sugar ABC transporter substrate-binding protein [K10546]
- ATN24_14830: ABC transporter permease [K10547]
- ATN24_14835: ABC transporter ATP-binding protein [K10548; EC 7.5.2.-]
- ATN24_19975: Bmp family protein [K07335]
- ATN24_05685: hypothetical protein [K07335]
- ATN24_05695: sugar ABC transporter permease [K23535]
- ATN24_19965: ABC transporter permease [K23535]
- ATN24_19960: ABC transporter permease [K23536]
- ATN24_05700: sugar ABC transporter permease [K23536]
- ATN24_05690: heme ABC transporter ATP-binding protein [K23537]
- ATN24_19970: ABC transporter ATP-binding protein [K23537]
- ATN24_20050: GntR family transcriptional regulator [K10439]
- ATN24_18360: D-ribose ABC transporter substrate-binding protein [K10439]
- ATN24_18355: ribose ABC transporter permease [K10440]
- ATN24_18350: D-ribose transporter ATP-binding protein [K10441; EC 7.5.2.7]
- ATN24_18345: ribose pyranase [K06726; EC 5.4.99.62]
- ATN24_10310: sugar ABC transporter substrate-binding protein [K10540]
- ATN24_10315: sugar ABC transporter substrate-binding protein [K10540]
- ATN24_14805: sugar ABC transporter substrate-binding protein [K10540]
- ATN24_18965: ABC transporter substrate-binding protein [K05813]
- ATN24_20260: glycerol-3-phosphate ABC transporter substrate-binding protein [K05813]
- ATN24_18955: glycerol-3-phosphate ABC transporter permease [K05814]
- ATN24_20255: ABC transporter permease [K05814]
- ATN24_18960: ABC transporter permease [K05815]
- ATN24_20250: ABC transporter permease [K05815]
- ATN24_20245: sugar ABC transporter ATP-binding protein [K05816; EC 7.6.2.10]
- ATN24_18950: sugar ABC transporter ATP-binding protein [K05816; EC 7.6.2.10]
- ATN24_07260: phosphate ABC transporter substrate-binding protein [K02040]
- ATN24_07265: phosphate ABC transporter permease [K02037]
- ATN24_07270: phosphate ABC transporter permease [K02038]
- pstB (ATN24_07275): phosphate ABC transporter ATP-binding protein [K02036; EC 7.3.2.1]
- ATN24_00630: glutamine ABC transporter substrate-binding protein [K10036]
- ATN24_00645: glutamine ABC transporter substrate-binding protein [K10036]
- ATN24_00640: amino acid ABC transporter permease [K10037]
- ATN24_00635: peptide ABC transporter ATP-binding protein [K10038; EC 7.4.2.1]
- ATN24_11525: adhesin [K10039]
- ATN24_11515: glutamine ABC transporter permease [K10040]
- ATN24_11520: glutamine ABC transporter permease [K10040]
- glnQ (ATN24_11530): glutamine ABC transporter ATP-binding protein [K10041; EC 7.4.2.1]
- ATN24_16715: amino acid ABC transporter [K23059]
- ATN24_16710: arginine ABC transporter permease [K17077]
- glnQ (ATN24_16705): glutamine ABC transporter ATP-binding protein [K23060; EC 7.4.2.1]
- ATN24_09715: ABC transporter substrate-binding protein [K17073]
- ATN24_09720: amino acid ABC transporter substrate-binding protein [K17074]
- ATN24_09725: ABC transporter [K17076]
- ATN24_11900: ethanolamine utilization protein EutJ [K01999]
- ATN24_11895: ABC transporter permease [K01997]
- ATN24_11890: ABC transporter [K01998]
- livG (ATN24_11885): ABC transporter ATP-binding protein [K01995]
- ATN24_11880: ABC transporter ATP-binding protein [K01996]
- ATN24_11110: metal ABC transporter substrate-binding protein [K02073]
- ATN24_04525: methionine ABC transporter substrate-binding protein [K02073]
- ATN24_11100: methionine ABC transporter permease [K02072]
- ATN24_04520: methionine ABC transporter permease [K02072]
- ATN24_11105: methionine ABC transporter ATP-binding protein [K02071]
- ATN24_04515: methionine ABC transporter ATP-binding protein [K02071]
- ATN24_15140: ABC transporter substrate-binding protein [K11959]
- ATN24_15135: urea ABC transporter permease subunit UrtB [K11960]
- ATN24_15130: urea ABC transporter permease subunit UrtC [K11961]
- ATN24_15125: urea ABC transporter ATP-binding protein UrtD [K11962]
- ATN24_15120: urea ABC transporter ATP-binding subunit UrtE [K11963]
- ATN24_08220: peptide ABC transporter substrate-binding protein [K15580]
- ATN24_03305: peptide ABC transporter substrate-binding protein [K15580]
- ATN24_08200: peptide ABC transporter permease [K15581]
- ATN24_08205: diguanylate cyclase [K15582]
- ATN24_08210: peptide ABC transporter ATP-binding protein [K15583]
- ATN24_08215: peptide ABC transporter ATP-binding protein [K10823]
- ATN24_19065: nickel ABC transporter substrate-binding protein [K15584]
- ATN24_19080: nickel import ATP-binding protein NikD [K15587; EC 7.2.2.11]
- ATN24_04050: ABC transporter substrate-binding protein [K09815]
- ATN24_04705: metal ABC transporter permease [K09816]
- ATN24_04710: metal ABC transporter ATP-binding protein [K09817; EC 7.2.2.20]
- ATN24_18030: cobalt ABC transporter [K02009]
- ATN24_17710: cobalamin biosynthesis protein CbiM [K02007]
- ATN24_18035: cobalamin biosynthesis protein CbiM [K02007]
- ATN24_15010: cobalamin biosynthesis protein CbiM [K02007]
- ATN24_17705: cobalt ABC transporter permease [K02008]
- ATN24_18045: cobalt ABC transporter permease [K02008]
- ATN24_15005: hypothetical protein [K02008]
- ATN24_17700: cobalt ABC transporter ATP-binding protein [K02006]
- ATN24_18040: ATP-binding protein [K02006]
- ATN24_15000: cobalt ABC transporter ATP-binding protein [K02006]
- ATN24_15235: biotin biosynthesis protein BioY [K03523]
- ATN24_00675: biotin biosynthesis protein BioY [K03523]
- ATN24_02585: transporter [K16785]
- ATN24_18130: cobalt transporter [K16785]
- ATN24_08515: hypothetical protein [K16785]
- ATN24_02575: energy-coupling factor transporter ATPase [K16786; EC 7.-.-.-]
- ATN24_02580: energy-coupling factor transporter ATPase [K16787; EC 7.-.-.-]
- ATN24_16515: teichoic acid ABC transporter permease [K09692]
- ATN24_16510: hypothetical protein [K09693; EC 7.5.2.4]
- ATN24_10850: hypothetical protein [K19310]
- ATN24_10845: hypothetical protein [K19310]
- ATN24_10855: bacitracin ABC transporter ATP-binding protein [K19309]
- ATN24_10890: bacteriocin ABC transporter permease [K20491]
- ATN24_10885: multidrug ABC transporter permease [K20492]
- ATN24_10895: lantibiotic ABC transporter ATP-binding protein [K20490]
- ATN24_00145: cell division protein FtsX [K09811]
- ATN24_00150: cell division ATP-binding protein FtsE [K09812]
- ATN24_09245: hypothetical protein [K16919]
- ATN24_09240: ABC transporter [K16921]
- ATN24_18455: multidrug ABC transporter ATP-binding protein [K18889]
- ATN24_18460: multidrug ABC transporter ATP-binding protein [K18890]
- ATN24_08735: multidrug ABC transporter ATP-binding protein [K18887]
- ATN24_19455: ABC transporter [K18887]
- ATN24_20235: ATP-binding protein [K18887]
- ATN24_18200: multidrug ABC transporter ATP-binding protein [K18887]
- ATN24_08420: ABC transporter [K18887]
- ATN24_08625: ABC transporter [K18887]
- ATN24_17755: ABC transporter [K18887]
- ATN24_17750: multidrug ABC transporter ATP-binding protein [K18888]
- ATN24_19460: ABC transporter [K18888]
- ATN24_20230: sugar ABC transporter ATP-binding protein [K18888]
- ATN24_08630: multidrug ABC transporter ATP-binding protein [K18888]
- ATN24_18205: ABC transporter [K18888]
- ATN24_08425: multidrug ABC transporter ATP-binding protein [K18888]
- ATN24_08730: multidrug ABC transporter ATP-binding protein [K18888]
- ATN24_09190: nucleotide-binding protein [K18231]
